lipid IVA biosynthesis

Organism: Zea mays Oh7B
Source: MaizeGDB_E2P2_Oh7B E2P2 pathway table (computationally predicted pathway/genome database)

Reaction steps:
1. UDP-N-acetyl-α-D-glucosamine + a (3R)-3-hydroxytetradecanoyl-[acp] => UDP-3-O-[(3R)-3-hydroxymyristoyl]-N-acetyl-α-D-glucosamine + a soluble [acyl-carrier protein] (EC 2.3.1.129; UDPNACETYLGLUCOSAMACYLTRANS-RXN)
   enzyme: acyl-[acyl-carrier-protein]--UDP-N-acetylglucosamine O-acyltransferase, encoded by Zm00038ab370130
2. UDP-3-O-[(3R)-3-hydroxymyristoyl]-N-acetyl-α-D-glucosamine + H2O => UDP-3-O-[(3R)-3-hydroxymyristoyl]-α-D-glucosamine + acetate (EC 3.5.1.108; UDPACYLGLCNACDEACETYL-RXN)
   enzyme: UDP-3-O-acyl-N-acetylglucosamine deacetylase, encoded by Zm00038ab009520
3. a (3R)-3-hydroxytetradecanoyl-[acp] + UDP-3-O-[(3R)-3-hydroxymyristoyl]-α-D-glucosamine => UDP-2-N,3-O-bis[(3R)-3-hydroxytetradecanoyl]-α-D-glucosamine + a soluble [acyl-carrier protein] + H+ (EC 2.3.1.191; UDPHYDROXYMYRGLUCOSAMNACETYLTRANS-RXN)
   enzyme: UDP-3-O-(3-hydroxymyristoyl)glucosamine N-acyltransferase, encoded by Zm00038ab313760
4. H2O + UDP-2-N,3-O-bis[(3R)-3-hydroxytetradecanoyl]-α-D-glucosamine => 2 H+ + lipid X (E. coli) + UMP (EC 3.6.1.54; LIPIDXSYNTHESIS-RXN)
   no enzyme is linked to this step in the database
5. lipid X (E. coli) + UDP-2-N,3-O-bis[(3R)-3-hydroxytetradecanoyl]-α-D-glucosamine => lipid A disaccharide (E. coli) + UDP + H+ (EC 2.4.1.182; LIPIDADISACCHARIDESYNTH-RXN)
   enzyme: lipid-A-disaccharide synthase, encoded by Zm00038ab156490
6. lipid A disaccharide (E. coli) + ATP => lipid IVA (E. coli) + ADP + H+ (EC 2.7.1.130; TETRAACYLDISACC4KIN-RXN)
   enzyme: tetraacyldisaccharide 4'-kinase, encoded by Zm00038ab032040

Genes (5): Zm00038ab370130, Zm00038ab009520, Zm00038ab313760, Zm00038ab156490, Zm00038ab032040

Identifier: NAGLIPASYN-PWY
Synonyms: lipid-A-precursor biosynthesis (E. coli)
Pathway class: Lipid IVA Biosynthesis
Linked pathways: UDP-N-acetyl-α-D-glucosamine -> UDP-N-acetyl-D-glucosamine biosynthesis I; lipid IVA (E. coli) -> Kdo transfer to lipid IVA I; a (3R)-3-hydroxytetradecanoyl-[acp] -> palmitate biosynthesis II (bacteria and plants)
Evidence in the reference record: experimental

Summary (from the reference record of this pathway):
Lipid A is a major cell envelop component of Gram-negative bacteria. There is no evidence of existence of lipid A in plants. However many gene homologous of the pathway have been identified from the Arabidopsis genome. It suggests that plants may use a similar pathway in synthesizing structural-similar compounds.
